# Phytohormone action > brassinosteroid > biosynthesis > steroid 22-alpha-hydroxylase (DWF4)

Organism: Setaria viridis
Source: MapMan bin assignment (PLAZA 5.0)

Genes assigned to this bin (1):
- LOC117841038 (steroid (22S)-hydroxylase)

Identifier: 11.3.1.1
Parent bin: Phytohormone action > brassinosteroid > biosynthesis
